Methylglyoxal degradation in Salinisphaera hydrothermalis C41B8

Class: Secondary metabolite metabolism. Proteins placed by automatic annotation (unreviewed entries).

Sub-pathway: (R)-lactate from methylglyoxal
Step 1 of 2: lactoylglutathione lyase (EC 4.4.1.5). Genes: C41B8_02767 (A0A084IQN3)
  (R)-S-lactoylglutathione = methylglyoxal + glutathione [RHEA:19069]
Step 2 of 2: hydroxyacylglutathione hydrolase (EC 3.1.2.6). Genes: gloB (C41B8_05798, A0A084INV7)
  an S-(2-hydroxyacyl)glutathione + H2O = a 2-hydroxy carboxylate + glutathione + H(+) [RHEA:21864]
